Pathway: Propanoate metabolism - Methylobacter arcticus
KEGG pathway maac00640
Organism: Methylobacter arcticus (Prokaryotes > Bacteria > other Gammaproteobacteria > Methylobacter)
The steps and any description are KEGG's general ones. This genome's genes are matched to them by orthology.
Only part of this genome's gene assignments is listed here.
Class: Metabolism > Carbohydrate metabolism

Reactions
* Propanoyl-CoA <=> Propionyladenylate. Propionyladenylate + CoA <=> AMP + Propanoyl-CoA (R00926, EC 6.2.1.1). Catalysed by acetyl-CoA synthetase: acs (ABXJ76_03895).
* Propionyladenylate <=> Propanoate. ATP + Propanoate <=> Diphosphate + Propionyladenylate (R01354, EC 6.2.1.1). Catalysed by acetyl-CoA synthetase: acs.
* Succinate <=> Succinyl-CoA. ATP + Succinate + CoA <=> ADP + Orthophosphate + Succinyl-CoA (R00405, EC 6.2.1.5). Catalysed by succinyl-CoA synthetase alpha subunit: sucD (ABXJ76_00935).
